Cationic antimicrobial peptide (CAMP) resistance - Corynebacterium provencense
KEGG pathway cpre01503
Organism: Corynebacterium provencense (Prokaryotes > Bacteria > Actinomycetota > Corynebacterium)
Projected from a reference pathway through KEGG orthologs, so not all of it need apply to this organism.
Class: Human Diseases > Drug resistance: antimicrobial

Cationic antimicrobial peptides (CAMPs) play an important role in host defense against microbial infection and are key components of the innate immune response. These are found among all classes of life ranging from prokaryotes to humans. In addition to the natural peptides, thousands of synthetic variants have been produced. CAMPs weaken the integrity of the bacterial inner and outer membranes and subsequently kill bacterial cells. On the other hand, bacteria have developed a number of mechanisms against CAMPs. These resistance mechanisms include decreased affinity to CAMPs by substitution of anionic cell surface constituents with cationic molecules; biosynthesis and crosslinking of cell envelope components; external trapping mechanisms that bind or neutralize the CAMPs by direct secretion of proteins, or the release of CAMPs binding molecules from the host cell surface; membrane efflux pumps; and production of peptidases.

[Genes]
cwlM (Csp1_27520): N-acetylmuramoyl-L-alanine amidase CwlM [K01448; EC 3.5.1.28]
ppiA (Csp1_00710): Peptidyl-prolyl cis-trans isomerase A [K03767; EC 5.2.1.8]
